Organism: Zea mays NC358
Source: MaizeGDB_E2P2_NC358 E2P2 pathway table (computationally predicted pathway/genome database)

Steps:
1. 2 H+ + (E)-4-coumaroyl-CoA + H2O + 3 malonyl-CoA => 4 coenzyme A + 3 CO2 + p-coumaroyltriacetate (EC 2.3.1)
   no enzyme is linked to this step in the database
2. H+ + (E)-4-coumaroyl-CoA + 2 malonyl-CoA => bis-noryangonin + 3 coenzyme A + 2 CO2 (EC 2.3.1)
   no enzyme is linked to this step in the database
3. 3 H+ + (E)-4-coumaroyl-CoA + 3 malonyl-CoA => trans-resveratrol + 4 coenzyme A + 4 CO2 (EC 2.3.1.95)
   enzyme: trihydroxystilbene synthase, encoded by Zm00037ab200130
4. p-coumaroyltriacetate => p-coumaroyltriacetic acid lactone + H2O (spontaneous)
   follows step 1

Genes (1): Zm00037ab200130

This is the pathway resveratrol biosynthesis

Identifier: PWY-84
Pathway class: Stilbene Biosynthesis; Stilbene Phytoalexin Biosynthesis
Linked pathways: (E)-4-coumaroyl-CoA -> phenylpropanoid biosynthesis
Evidence in the reference record: computational

Summary (from the reference record of this pathway):
General background: Resveratrol (3,5,4'-trihydroxystilbene) is the major polyphenol produced in a restricted number of plant genera with Vitis, Arachis and Pinus as the prime representatives where it is formed as a general response to biotic and abiotic stress. Resveratrol has been recognized as a stilbene-type phytoalexin [PMID 8421520] [PMID 9127691] and represents a parent compound of a family of molecules such as glucosides (e.g. piceid) [PMID 12697026], methylated derivatives (e.g. pterostilbene) and oligomers (α-viniferin, ε-viniferin) [PMID 10552833] with some of them expressing a higher fungicide toxicity than resveratrol itself. The enzyme, stilbene synthase (STS), catalyzing the formation of either resveratrol from p-coumaryl-CoA and/or pinosylvin (pinosylvin metabolism) from cinnamoyl-CoA belongs to the plant specific polyketide synthases and is closely related to the chalcone synthase(s) (CHS) [PMID 2033084] [PMID 8083886]. However, and although both enzymes use the same condensation mechanism up to the tetraketide intermediate the ring closure is different leading to resveratrol via a aldol-type cyclization and decarboxylation (STS) and to naringenin chalcone by means of a Claisen-type cyclization (CHS) [PMID 11432743]. While chalcone synthase is present in most higher plants stilbene synthase has a much more resticted distribution in the plant kingdom. It has been demonstrated that CHS and STS share a high similarity on the DNA and protein level [PMID 2450022] and that the enzyme(s) activity and specificity can be altered by just a few changes on the nucleotide level [PMID 2200709] [PMID 2033084] [PMID 1400374] [PMID 8083886]. Stilbenes have been shown to possess a number of attributes that makes them a desirable compound class for genetic engineering. The introduction of stilbene synthase to plant species devoid of this enzymes leads to the formation of resveratrol [PMID 2103451] and its 3-O-glucosid (piceid) [PMID 8421520], at the same time diminishing the content of the antinutritive sinapate esters in Brassica napus [PMID 16160820] (sinapate ester biosynthesis) or enhancing the tolerance against the grapevine mold Botrytis cinera [PMID 11432907]. The often observed glucosylation of resveratrol has been discussed as protective measure to prevent molecules from enzymic oxidation and therefore extending the half-life of these compounds in the cell [PMID 12697026]. The increase or introduction of resveratrol and its derivatives in plants is highly beneficial for the human diet since stilbenes have been demonstrated to have cardioprotective effects and anticancer properties [PMID 15517885] [PMID 9127691]. About the pathway: Resveratrol is synthesized from p-coumaroyl-CoA and 3 molecules of malonyl-CoA. The enzyme stilbene (or resveratrol) synthase is not very specific and can also accept other CoA esters, aliphatic as well as aromatic ones as primers for poylyketide synthesis including substrates not being present in plants [PMID 12620343] [PMID 11432743]. It is therefore considered as one of the major generators of carbon skeleton diversity in natural products. A common observation for this type of reactions is the occurrence of derailment products such as bis-noryangonin and p-coumaroyltriacetic acid lactone. The formation of bis-noryangonin has been detected in most stilbene synthase catalyzed reactions [PMID 12620343] [PMID 11432743] and has been described as an artificial bye-product of the chalcone/stilbene synthase reaction after the addition of 2 malonyl-CoA [PMID 1155951]. However, the enzyme responsible for the catalysis of bisnoryangonin, i.e. styrylpyrone synthase has been partially purified from Equisetum arvense and demonstrated to be different from chalcone oder stilbene synthase. The enzyme also accepts with lower efficiency caffeoyl-CoA which leads to the formation of hispidin (hispidin) representing another styrylpyrone detected in this more primitive gametophyte. The formation of p-coumaroyltriacetic acid lactone is catalyzed by a novel enzyme distinct from stilbene synthase [PMID 10469148]. The enzyme converts p-coumaryl-CoA and 3 molecules of malonyl-CoA to a novel pyrone, a linear tetraketide which has been elongated but not cyclized, i.e. p-coumaroyltriacetate. The final cyclization to p-coumaryltriacetic acid lactone occurs spontaneously.
